Organism: Vibrio anguillarum. Proteins placed by automatic annotation (unreviewed entries).

Member: D-alanine--D-alanine ligase (EC 6.3.2.4). Genes: ddl (DYL72_19750, A0A289GHZ3)
  2 D-alanine + ATP = D-alanyl-D-alanine + ADP + phosphate + H(+) [RHEA:11224]
Member: UDP-N-acetylmuramate dehydrogenase (EC 1.3.1.98). Genes: murB (DYL72_08890, A0A7U6FPW9)
  UDP-N-acetyl-alpha-D-muramate + NADP(+) = UDP-N-acetyl-3-O-(1-carboxyvinyl)-alpha-D-glucosamine + NADPH + H(+) [RHEA:12248]
Member: glutamate racemase (EC 5.1.1.3). Genes: murI (DYL72_08485, A0A1V9JJ06)
  L-glutamate = D-glutamate [RHEA:12813]
Member: UDP-N-acetylmuramoyl-L-alanine--D-glutamate ligase (EC 6.3.2.9). Genes: murD (DYL72_04625, A0A289GE79)
  UDP-N-acetyl-alpha-D-muramoyl-L-alanine + D-glutamate + ATP = UDP-N-acetyl-alpha-D-muramoyl-L-alanyl-D-glutamate + ADP + phosphate + H(+) [RHEA:16429]
Member: UDP-N-acetylglucosamine 1-carboxyvinyltransferase (EC 2.5.1.7). Genes: murA (DYL72_05205, V9I0J3)
  phosphoenolpyruvate + UDP-N-acetyl-alpha-D-glucosamine = UDP-N-acetyl-3-O-(1-carboxyvinyl)-alpha-D-glucosamine + phosphate [RHEA:18681]
Member: UDP-N-acetylmuramate--L-alanine ligase (EC 6.3.2.8). Genes: murC (DYL72_04610, A0A1Y0NYR9)
  UDP-N-acetyl-alpha-D-muramate + L-alanine + ATP = UDP-N-acetyl-alpha-D-muramoyl-L-alanine + ADP + phosphate + H(+) [RHEA:23372]
Member: UDP-N-acetylmuramoyl-L-alanyl-D-glutamate--2,6-diaminopimelate ligase (EC 6.3.2.13). Genes: murE (DYL72_04640, A0A289GET6)
  UDP-N-acetyl-alpha-D-muramoyl-L-alanyl-D-glutamate + meso-2,6-diaminopimelate + ATP = UDP-N-acetyl-alpha-D-muramoyl-L-alanyl-gamma-D-glutamyl-meso-2,6-diaminopimelate + ADP + phosphate + H(+) [RHEA:23676]
Member: peptidoglycan glycosyltransferase (EC 2.4.99.28). Genes: rodA (DYL72_12385, A0A191W2H1), ftsW (DYL72_04620, A0A191W617), mrcB (DYL72_10545, A0A289G8C5), DYL72_05825 (A0A289GDY3)
  [GlcNAc-(1->4)-Mur2Ac(oyl-L-Ala-gamma-D-Glu-L-Lys-D-Ala-D-Ala)](n)-di-trans,octa-cis-undecaprenyl diphosphate + beta-D-GlcNAc-(1->4)-Mur2Ac(oyl-L-Ala-gamma-D-Glu-L-Lys-D-Ala-D-Ala)-di-trans,octa-cis-undecaprenyl diphosphate = [GlcNAc-(1->4)-Mur2Ac(oyl-L-Ala-gamma-D-Glu-L-Lys-D-Ala-D-Ala)](n+1)-di-trans,octa-cis-undecaprenyl diphosphate + di-trans,octa-cis-undecaprenyl diphosphate + H(+) [RHEA:23708]
Member: UDP-N-acetylmuramoyl-tripeptide--D-alanyl-D-alanine ligase (EC 6.3.2.10). Genes: murF (DYL72_04635, A0A289GCM6)
  D-alanyl-D-alanine + UDP-N-acetyl-alpha-D-muramoyl-L-alanyl-gamma-D-glutamyl-meso-2,6-diaminopimelate + ATP = UDP-N-acetyl-alpha-D-muramoyl-L-alanyl-gamma-D-glutamyl-meso-2,6-diaminopimeloyl-D-alanyl-D-alanine + ADP + phosphate + H(+) [RHEA:28374]
Member: phospho-N-acetylmuramoyl-pentapeptide-transferase (EC 2.7.8.13). Genes: mraY (DYL72_04630, A0A1Y0NZI1)
  UDP-N-acetyl-alpha-D-muramoyl-L-alanyl-gamma-D-glutamyl-meso-2,6-diaminopimeloyl-D-alanyl-D-alanine + di-trans,octa-cis-undecaprenyl phosphate = di-trans,octa-cis-undecaprenyl diphospho-N-acetyl-alpha-D-muramoyl-L-alanyl-D-glutamyl-meso-2,6-diaminopimeloyl-D-alanyl-D-alanine + UMP [RHEA:28386]
Member: undecaprenyldiphospho-muramoylpentapeptide beta-N-acetylglucosaminyltransferase (EC 2.4.1.227). Genes: murG (DYL72_04615, A0A289GEK9)
  di-trans,octa-cis-undecaprenyl diphospho-N-acetyl-alpha-D-muramoyl-L-alanyl-D-glutamyl-meso-2,6-diaminopimeloyl-D-alanyl-D-alanine + UDP-N-acetyl-alpha-D-glucosamine = di-trans,octa-cis-undecaprenyl diphospho-[N-acetyl-alpha-D-glucosaminyl-(1->4)]-N-acetyl-alpha-D-muramoyl-L-alanyl-D-glutamyl-meso-2,6-diaminopimeloyl-D-alanyl-D-alanine + UDP + H(+) [RHEA:31227]
Other members. Genes: DYL72_17425 (A0A191W9P6), DYL72_12375 (A0A1Q1KNV2), murJ (DYL72_10950, A0A1Q1KPD3), mrdA (DYL72_12390, A0A289GAJ6), DYL72_00695 (A0A289GCQ6), ftsI (DYL72_04645, A0A289GEE5), DYL72_20725 (A0A289GGU6)

Pathway: peptidoglycan biosynthesis (cell wall biogenesis) in Vibrio anguillarum.
